Organism: Arthrobacter bussei. Proteins placed by automatic annotation (unreviewed entries).

Other members. Genes: FNH21_11805 (A0A7X1TP26)

Pathway: protein glycosylation (protein modification) in Arthrobacter bussei.
